Lipoprotein biosynthesis (signal peptide cleavage) in Georhizobium profundi

Class: Protein modification. Proteins placed by automatic annotation (unreviewed entries).

Other members. Genes: lspA (D5400_00865, A0A3Q8XNF6), lspA (D5400_00220, A0A3S9AYW9), lspA (D5400_09785, A0A3S9B3I8)
